luteolinidin 5-O-glucoside biosynthesis

Organism: Olea europaea var. sylvestris
Source: Oeuropaea_sylvestrisCyc enzyme list, placed on PMN pathways by enzyme name (computationally predicted pathway/genome database)

Identifier: PWY-7252
Pathway class: Anthocyanin Biosynthesis
Linked pathways: (2S)-eriodictyol -> luteolin biosynthesis
Expected taxonomic range: Viridiplantae
Expected taxonomic range: Viridiplantae
References: PMID 11402179, 15944692, 16832053, 12667486, 20458497

Summary (from the reference record of this pathway):
Anthocyanins can be divided in two groups, the common 3-hydroxyanthocyanins which bear a hydroxyl group at the 3-position of the C-ring and the rare 3-deoxyanthocyanidins which are lacking this hydroxyl group. 3-Deoxyanthocyanidins are found mostly in mosses and ferns and have been reported in higher plants especially in the New World angiosperm families Gesneriaceae and Bignoniaceae and some members of the Poaceae such as maize, sorghum and sugarcane. In the highly developed Gesneriaceae species the 3-deoxyanthocyanidins are mostly involved in providing orange-red to scarlet flower colors which have been discussed as attractants for bird pollinators. In addition, they are known to be induced as phytoalexins in response to pathogenic attacks in apple and sorghum [PMID 12667486]. The occurrence of the 3-deoxyanthocyanidins apigeninidin and luteolinidin (this pathway) has been reported from petals of Sinningia cardinalis and silk tissue of maize. Both 3-deoxyanthocyanidins are precursors to the corresponding 5-O-glucosides, i.e. apigeninidin 5-O-glucoside (see apigeninidin 5-O-glucoside biosynthesis) and luteolinidin 5-O-glucoside (this pathway) and the polymerized phlobaphenes in maize [PMID 11402179]. The first committed step of the pathway is the reduction of the respective flavanones forming flavan 4-ols. The structures of the flavan 4-ols have been questioned and a retrodihydrochalcone structure (2,4,4',6-tetrahydroxydihydrochalcone) proposed instead. However, further research is needed to address this question in more detail. Eriodictyol is the flavanone that starts the luteolinidin 5-O-glucoside biosynthesis. The flavanone 4-reductase catalyzing this reaction has been purified and characterized from Sinningia and maize. It could be demonstrated that the enzyme had a dual activity as it also accepted dihydroflavonols, hence acted as dihydroflavonol 4-reductase (DFR)/flavanone 4-reductase (FNR). The formation of 3-deoxyanthocyanins is influenced by the activity of the flavonoid 3-hydroxylase (F3H), an enzyme involved in the formation of 3-hydroxyanthocyanins, which also competes for the available flavanones. Is the F3H inhibited, e.g in prohexadione-calcium treated Malus [PMID 12667486] or naturally absent or suppressed in certain genotypes the flavanone 4-reductase directs the substrate flow towards the 3-deoxyanthocyanin biosynthesis as no flavan-3,4-diols are available for the dihydroflavonol 4-reductase to act on. The specific anthocyanidin synthase activity which converts the flavanones (here luteoforol) to the 3-deoxyanthocyanidins, i.e. luteolinidin has been shown to be expressed in petals of Sinningia but has not yet been purified and characterized. The final step in the pathway is the formation of the 5-O-glucosides which is catalyzed by the 3-deoxyanthocyanin 5-Oglucosyltransferase. This enzyme has been identified and biochemically characterized in petals of Sinningia cardinalis and shown to be very specific for the 3-deoxyanthocyanidins luteolinidin (this pathway) and apigeninidin because it did not accept any other flavonoid substrates (flavonols, flavones, flavanones, 3-hydroxyanthocyanidins) [PMID 20458497]. It has been classified as an UGT88 enzyme, a phylogenetic clade which involves anthocyanidin 5,3-O-glycosyltransferase (see rose anthocyanin biosynthesis I (via cyanidin 5-O-β-D-glucoside)) [PMID 15944692] and chalcone 4'-O-glucosyltransferase (see aurone biosynthesis) [PMID 16832053].

Reaction steps:
1. (2S)-eriodictyol + NADPH + 2 H+ => luteoforol + NADP+ (EC 1.1.1.234; RXN-14422)
   no enzyme is linked to this step in the database
2. luteoforol + dioxygen + 2-oxoglutarate + H+ => luteolinidin + succinate + CO2 + 2 H2O (EC 1.14.20.-; RXN-14423)
   no enzyme is linked to this step in the database
3. UDP-α-D-glucose + luteolinidin => luteolinidin 5-O-glucoside + UDP + 2 H+ (EC 2.4.1.-; RXN-14424)
   enzyme: luteolinidin 5-O-glucosyltransferase, encoded by Oeu049090.2, Oeu049085.1, Oeu049093.1

Genes (3): Oeu049090.2, Oeu049085.1, Oeu049093.1
